MapMan bin: Cell cycle organisation > mitosis and meiosis > meiotic recombination > meiotic crossover > RTR Holliday junction dissolution complex > topoisomerase component TOP3-alpha
Species: Cucumis sativus L.
Database: MapMan bin assignment (PLAZA 5.0)
Identifier: 13.3.5.5.3.2
Parent bin: Cell cycle organisation > mitosis and meiosis > meiotic recombination > meiotic crossover > RTR Holliday junction dissolution complex

Genes assigned to this bin (1):
- CsaV3_3G039390
